Urea cycle in Bordetella pertussis Tohama I

Class: Nitrogen metabolism. Proteins placed by automatic annotation (unreviewed entries).

Sub-pathway: L-ornithine and urea from L-arginine
Step 1 of 1: arginase (EC 3.5.3.1). Genes: BP0538 (Q7VSA1)
  L-arginine + H2O = urea + L-ornithine [RHEA:20569]
